Cofactor and Prosthetic Group Biosynthesis in Microbacterium ginsengisoli DSM 18659
Subsystem of EMBL GEMs Microbacterium ginsengisoli DSM 18659, a genome-scale metabolic model of Microbacterium ginsengisoli DSM 18659. It holds 93 reactions and 82 genes.
The model file names no subsystems; reactions are grouped by the subsystem or pathway that their identifiers have in BiGG, VMH, KEGG or MetaCyc, so a group may be only a fragment of its pathway.

1. 4-amino-4-deoxychorismate synthase (ADCS), EC 2.6.1.85
   Chorismate + L-Glutamine → 4-amino-4-deoxychorismate + L-Glutamate  (cytosol)
   Genes: RR49_RS04325

2. 4-aminobenzoate synthase (ADCL), EC 4.1.3.38
   4-amino-4-deoxychorismate → 4-Aminobenzoate + H+ + Pyruvate  (cytosol)
   Genes: mltG or RR49_RS04325

3. Dihydropteroate synthase (DHPS2), EC 2.5.1.15
   4-Aminobenzoate + 6-hydroxymethyl-dihydropterin pyrophosphate → Dihydropteroate + Diphosphate  (cytosol)
   Genes: WP_045247500.1

4. Dihydrofolate synthase (DHFS), EC 6.3.2.17
   ATP + Dihydropteroate + L-Glutamate → ADP + 7,8-Dihydrofolate + H+ + Phosphate  (cytosol)
   Genes: RR49_RS12165

5. Dihydrofolate reductase (DHFR), EC 1.5.1.3
   7,8-Dihydrofolate + H+ + NADPH ⇌ NADP+ + 5,6,7,8-Tetrahydrofolate  (cytosol)

6. 1-deoxy-D-xylulose 5-phosphate synthase (DXPS), EC 2.2.1.7
   Glyceraldehyde 3-phosphate + H+ + Pyruvate → CO2 + 1-deoxy-D-xylulose 5-phosphate  (cytosol)
   Genes: dxs

7. 1-deoxy-D-xylulose reductoisomerase (DXPRIi), EC 1.1.1.267
   1-deoxy-D-xylulose 5-phosphate + H+ + NADPH → 2-C-methyl-D-erythritol 4-phosphate + NADP+  (cytosol)
   Genes: dxr

8. 2-C-methyl-D-erythritol 4-phosphate cytidylyltransferase (MEPCT), EC 2.7.7.60
   2-C-methyl-D-erythritol 4-phosphate + CTP + H+ → 4-(cytidine 5'-diphospho)-2-C-methyl-D-erythritol + Diphosphate  (cytosol)
   Genes: WP_045246753.1

9. 4-(cytidine 5'-diphospho)-2-C-methyl-D-erythritol kinase (CDPMEK), EC 2.7.1.148
   4-(cytidine 5'-diphospho)-2-C-methyl-D-erythritol + ATP → 2-phospho-4-(cytidine 5'-diphospho)-2-C-methyl-D-erythritol + ADP + H+  (cytosol)
   Genes: WP_084603952.1

10. 2-C-methyl-D-erythritol 2,4-cyclodiphosphate synthase (MECDPS), EC 4.6.1.12
   2-phospho-4-(cytidine 5'-diphospho)-2-C-methyl-D-erythritol → 2-C-methyl-D-erythritol 2,4-cyclodiphosphate + CMP  (cytosol)
   Genes: WP_045246753.1

11. 2C-methyl-D-erythritol 2,4 cyclodiphosphate dehydratase (MECDPDH2)
   2-C-methyl-D-erythritol 2,4-cyclodiphosphate + NADH → 1-hydroxy-2-methyl-2-(E)-butenyl 4-diphosphate + H2O + NAD+  (cytosol)
   Genes: ispG

12. 1-hydroxy-2-methyl-2-(E)-butenyl 4-diphosphate reductase (dmpp) (DMPPS), EC 1.17.1.2
   H+ + 1-hydroxy-2-methyl-2-(E)-butenyl 4-diphosphate + NADH → Dimethylallyl diphosphate + H2O + NAD+  (cytosol)
   Genes: rpsA or RR49_RS13965

13. Dimethylallyltranstransferase (DMATT), EC 2.5.1.1
   Dimethylallyl diphosphate + Isopentenyl diphosphate → Geranyl diphosphate + Diphosphate  (cytosol)
   Genes: RR49_RS05140 or RR49_RS06280 or RR49_RS09065

14. Geranyltranstransferase (GRTT), EC 2.5.1.10
   Geranyl diphosphate + Isopentenyl diphosphate → Farnesyl diphosphate + Diphosphate  (cytosol)
   Genes: RR49_RS05140 or RR49_RS06280 or RR49_RS09065 or RR49_RS13920

15. Octaprenyl pyrophosphate synthase (OCTDPS), EC 2.5.1.90
   Farnesyl diphosphate + 5 Isopentenyl diphosphate → All-trans-Octaprenyl diphosphate + 5 Diphosphate  (cytosol)
   Genes: RR49_RS09065

16. 1,4-dihydroxy-2-naphthoate octaprenyltransferase (DHNAOT)
   1,4-Dihydroxy-2-naphthoate + All-trans-Octaprenyl diphosphate → 2-Demethylmenaquinone 8 + CO2 + H+ + Diphosphate  (cytosol)
   Genes: RR49_RS09035

17. S-adenosylmethione:2-demethylmenaquinone methyltransferase (AMMQT8_2)
   2-Demethylmenaquinone 8 + S-Adenosyl-L-methionine → S-Adenosyl-L-homocysteine + H+ + Menaquinone 8  (cytosol)
   Genes: rraA

18. L-aspartate oxidase (ASPO4)
   L-Aspartate + Menaquinone 8 → H+ + Iminoaspartate + Menaquinol 8  (cytosol)
   Genes: WP_045248748.1

19. Quinolinate synthase (QULNS), EC 2.5.1.72
   Dihydroxyacetone phosphate + Iminoaspartate → 2 H2O + Phosphate + Quinolinate  (cytosol)
   Genes: nadA

20. Nicotinate-nucleotide diphosphorylase (carboxylating) (NNDPR), EC 2.4.2.19
   2 H+ + 5-Phospho-alpha-D-ribose 1-diphosphate + Quinolinate → CO2 + Nicotinate D-ribonucleotide + Diphosphate  (cytosol)
   Genes: nadC

21. Isopentenyl-diphosphate D-isomerase (IPDDI), EC 5.3.3.2
   Isopentenyl diphosphate ⇌ Dimethylallyl diphosphate  (cytosol)
   Genes: idi

22. 1-hydroxy-2-methyl-2-(E)-butenyl 4-diphosphate reductase (ipdp) (IPDPS), EC 1.17.1.2
   H+ + 1-hydroxy-2-methyl-2-(E)-butenyl 4-diphosphate + NADH → H2O + Isopentenyl diphosphate + NAD+  (cytosol)
   Genes: rpsA or RR49_RS13965

23. Pyridoxine 5'-phosphate synthase (PDX5PS)
   1-deoxy-D-xylulose 5-phosphate + NAD+ + O-Phospho-4-hydroxy-L-threonine → CO2 + H+ + 2 H2O + NADH + Pyridoxine 5'-phosphate + Phosphate  (cytosol)

24. Pyridoxine 5'-phosphate oxidase (PDX5POi), EC 1.4.3.5
   O2 + Pyridoxine 5'-phosphate → Hydrogen peroxide + Pyridoxal 5'-phosphate  (cytosol)
   Genes: RR49_RS13055

25. Alanine transaminase (ALATA_L2)
   L-Alanine + Pyridoxal 5'-phosphate → Pyridoxamine 5'-phosphate + Pyruvate  (cytosol)

26. Hypothetical enyme (HYPOE), EC 3.1.3.74
   H2O + Pyridoxamine 5'-phosphate → Phosphate + Pyridoxamine  (cytosol)
   Genes: RR49_RS02390

27. Pyridoxamine kinase (PYDAMK), EC 2.7.1.35
   ATP + Pyridoxamine → ADP + H+ + Pyridoxamine 5'-phosphate  (cytosol)
   Genes: pdxY

28. Pyridoxamine 5'-phosphate oxidase (PYAM5PO), EC 1.4.3.5
   H2O + O2 + Pyridoxamine 5'-phosphate → Hydrogen peroxide + Ammonium + Pyridoxal 5'-phosphate  (cytosol)
   Genes: RR49_RS13055

29. Pyridoxal 5-phosphate phosphatase (PYDXPP), EC 3.1.3.74
   H2O + Pyridoxal 5'-phosphate → Phosphate + Pyridoxal  (cytosol)
   Genes: RR49_RS02390 or WP_045247181.1 or RR49_RS07460 or pdxY

30. Pyridoxal kinase (PYDXK), EC 2.7.1.35
   ATP + Pyridoxal → ADP + H+ + Pyridoxal 5'-phosphate  (cytosol)
   Genes: pdxY

31. Pyridoxine 5-phosphate phosphatase (PDXPP), EC 3.1.3.74
   H2O + Pyridoxine 5'-phosphate → Phosphate + Pyridoxine  (cytosol)
   Genes: RR49_RS02390 or WP_045247181.1 or RR49_RS07460 or pdxY

32. Pyridoxine kinase (PYDXNK), EC 2.7.1.35
   ATP + Pyridoxine → ADP + H+ + Pyridoxine 5'-phosphate  (cytosol)
   Genes: pdxY

33. Glutamyl-tRNA synthetase (GLUTRS), EC 6.1.1.24
   ATP + L-Glutamate + TRNA (Glu) → AMP + L-Glutamyl-tRNA(Glu) + Diphosphate  (cytosol)

34. Glutamyl-tRNA reductase (GLUTRR), EC 1.2.1.70
   L-Glutamyl-tRNA(Glu) + H+ + NADPH → L-Glutamate 1-semialdehyde + NADP+ + TRNA (Glu)  (cytosol)
   Genes: RR49_RS07665

35. Glutamate-1-semialdehyde aminotransferase (G1SAT), EC 5.4.3.8
   L-Glutamate 1-semialdehyde ⇌ 5-Amino-4-oxopentanoate  (cytosol)
   Genes: RR49_RS07615

36. Porphobilinogen synthase (PPBNGS), EC 4.2.1.24
   2 5-Amino-4-oxopentanoate → H+ + 2 H2O + Porphobilinogen  (cytosol)
   Genes: hemB

37. Hydroxymethylbilane synthase (HMBS), EC 4.3.1.8
   H2O + 4 Porphobilinogen → Hydroxymethylbilane + 4 Ammonium  (cytosol)
   Genes: WP_084603843.1

38. Uroporphyrinogen-III synthase (UPP3S), EC 4.2.1.75
   Hydroxymethylbilane → H2O + Uroporphyrinogen III  (cytosol)
   Genes: RR49_RS07625

39. Uroporphyrinogen decarboxylase (uroporphyrinogen III) (UPPDC1), EC 4.1.1.37
   4 H+ + Uroporphyrinogen III → 4 CO2 + Coproporphyrinogen III  (cytosol)
   Genes: hemE

40. Coproporphyrinogen oxidase (O2 required) (CPPPGO), EC 1.3.3.3
   Coproporphyrinogen III + 2 H+ + O2 → 2 CO2 + 2 H2O + Protoporphyrinogen IX  (cytosol)
   Genes: hemW

41. Protoporphyrinogen oxidase (aerobic) (PPPGO), EC 1.3.3.4
   1.5 O2 + Protoporphyrinogen IX → 3 H2O + Protoporphyrin  (cytosol)
   Genes: hemG or prmC

42. Ferrochelatase (FCLT), EC 4.99.1.1
   Fe2+ + Protoporphyrin → 2 H+ + Protoheme  (cytosol)
   Genes: WP_045248387.1

43. O-Phospho-4-hydroxy-L-threonine:2-oxoglutarate aminotransferase (OHPBAT), EC 2.6.1.52
   L-Glutamate + 2-Oxo-3-hydroxy-4-phosphobutanoate ⇌ 2-Oxoglutarate + O-Phospho-4-hydroxy-L-threonine  (cytosol)
   Genes: serC

44. 2-oxoglutarate decarboxylase (OXGDC2), EC 4.1.1.71
   2-Oxoglutarate + H+ + Thiamine diphosphate → CO2 + Succinate semialdehyde-thiamin diphosphate anion  (cytosol)
   Genes: menD

45. 2-succinyl-6-hydroxy-2,4-cyclohexadiene 1-carboxylate synthase (SHCHCS2)
   Isochorismate + Succinate semialdehyde-thiamin diphosphate anion → 2-Succinyl-6-hydroxy-2,4-cyclohexadiene-1-carboxylate + Pyruvate + Thiamine diphosphate  (cytosol)
   Genes: menD

46. O-succinylbenzoate-CoA synthase (SUCBZS), EC 4.2.1.113
   2-Succinyl-6-hydroxy-2,4-cyclohexadiene-1-carboxylate → H2O + O-Succinylbenzoate  (cytosol)
   Genes: WP_045247366.1 or RR49_RS09010

47. O-succinylbenzoate-CoA ligase (SUCBZL), EC 6.2.1.26
   ATP + CoA + O-Succinylbenzoate → AMP + Diphosphate + O-Succinylbenzoyl-CoA  (cytosol)
   Genes: RR49_RS09030

48. Naphthoate synthase (NPHS), EC 4.1.3.36
   O-Succinylbenzoyl-CoA → CoA + 1,4-Dihydroxy-2-naphthoate  (cytosol)
   Genes: RR49_RS09025

49. Thiamin pyrophosphatase (TDP), EC 3.6.1.15
   H2O + Thiamine diphosphate → H+ + Phosphate + Thiamin monophosphate  (cytosol)
   Genes: RR49_RS09870

50. Thiamine-phosphate kinase (TMPK), EC 2.7.4.16
   ATP + Thiamin monophosphate → ADP + Thiamine diphosphate  (cytosol)
   Genes: thiL

51. 4-Hydroxy-L-threonine synthase (4HTHRS), EC 4.2.3.1
   H2O + O-Phospho-4-hydroxy-L-threonine → 4-Hydroxy-L-threonine + Phosphate  (cytosol)
   Genes: thrC

52. 4-Hydroxy-L-threonine kinase (4HTHRK), EC 2.7.1
   4-Hydroxy-L-threonine + ATP → ADP + H+ + O-Phospho-4-hydroxy-L-threonine  (cytosol)

53. L-aspartate oxidase (ASPO3)
   L-Aspartate + Ubiquinone-8 → H+ + Iminoaspartate + Ubiquinol-8  (cytosol)
   Genes: WP_045248748.1

54. L-aspartate oxidase (ASPO5), EC 1.5.99
   L-Aspartate + Fumarate → H+ + Iminoaspartate + Succinate  (cytosol)
   Genes: WP_045248748.1

55. L-aspartate oxidase (ASPO6), EC 1.4.3.16
   L-Aspartate + O2 → H+ + Hydrogen peroxide + Iminoaspartate  (cytosol)
   Genes: WP_045248748.1

56. 3,4-Dihydroxy-2-butanone-4-phosphate synthase (DB4PS), EC 4.1.99.12
   D-Ribulose 5-phosphate → 3,4-dihydroxy-2-butanone 4-phosphate + Formate + H+  (cytosol)
   Genes: ribA

57. Riboflavin synthase (RBFSa), EC 2.5.1.78
   4-(1-D-Ribitylamino)-5-aminouracil + 3,4-dihydroxy-2-butanone 4-phosphate → 6,7-Dimethyl-8-(1-D-ribityl)lumazine + 2 H2O + Phosphate  (cytosol)
   Genes: ribH and RR49_RS11410

58. Riboflavin synthase (RBFSb), EC 2.5.1.9
   2 6,7-Dimethyl-8-(1-D-ribityl)lumazine → 4-(1-D-Ribitylamino)-5-aminouracil + Riboflavin  (cytosol)
   Genes: ribH and RR49_RS11410

59. Riboflavin kinase (RBFK), EC 2.7.1.26
   ATP + Riboflavin → ADP + FMN + H+  (cytosol)
   Genes: RR49_RS01705 or WP_045248137.1

60. FMN adenylyltransferase (FMNAT), EC 2.7.7.2
   ATP + FMN + H+ → FAD + Diphosphate  (cytosol)
   Genes: RR49_RS01705

61. FMN reductase (FMNRx), EC 1.5.1.42
   FMN + H+ + NADH → Reduced FMN + NAD+  (cytosol)
   Genes: RR49_RS00535 or RR49_RS05390

62. FMN reductase (FMNRx2), EC 1.5.1.39
   FMN + H+ + NADPH → Reduced FMN + NADP+  (cytosol)
   Genes: RR49_RS00535

63. Erythrose 4-phosphate dehydrogenase (E4PD), EC 1.2.1.72
   D-Erythrose 4-phosphate + H2O + NAD+ ⇌ 4-Phospho-D-erythronate + 2 H+ + NADH  (cytosol)

64. Erythronate 4-phosphate (4per) dehydrogenase (PERD), EC 1.1.1.290
   4-Phospho-D-erythronate + NAD+ ⇌ H+ + NADH + 2-Oxo-3-hydroxy-4-phosphobutanoate  (cytosol)

65. GDP diphosphokinase (GDPDPK), EC 2.7.6.5
   ATP + GDP → AMP + H+ + Guanosine 3',5'-bis(diphosphate)  (cytosol)

66. Guanosine-3',5'-bis(diphosphate) 3'-diphosphatase (PPGPPDP), EC 3.1.7.2
   H2O + Guanosine 3',5'-bis(diphosphate) → GDP + Diphosphate  (cytosol)
   Genes: RR49_RS13800

67. GTP cyclohydrolase I (GTPCI), EC 3.5.4.16
   GTP + H2O → 2-Amino-4-hydroxy-6-(erythro-1,2,3-trihydroxypropyl)dihydropteridine triphosphate + Formate + H+  (cytosol)
   Genes: folE

68. Dihydroneopterin triphosphate pyrophosphatase (DNTPPA), EC 3.6.1.67
   2-Amino-4-hydroxy-6-(erythro-1,2,3-trihydroxypropyl)dihydropteridine triphosphate + H2O → Dihydroneopterin monophosphate + H+ + Diphosphate  (cytosol)
   Genes: RR49_RS00580 or WP_045246585.1 or RR49_RS06385 or recQ or WP_084603855.1

69. Dihydroneopterin monophosphate dephosphorylase (DNMPPA), EC 3.6.1.-
   Dihydroneopterin monophosphate + H2O → Dihydroneopterin + Phosphate  (cytosol)
   Genes: WP_045246585.1 or recQ

70. Dihydroneopterin aldolase reversible (DHNPA2r), EC 4.1.2.25
   Dihydroneopterin ⇌ 6-hydroxymethyl dihydropterin + Glycolaldehyde  (cytosol)
   Genes: folB

71. 6-hydroxymethyl-dihydropterin pyrophosphokinase (HPPK2), EC 2.7.6.3
   6-hydroxymethyl dihydropterin + ATP → 6-hydroxymethyl-dihydropterin pyrophosphate + AMP + H+  (cytosol)
   Genes: folK

72. GTP cyclohydrolase II (25drapp) (GTPCII2), EC 3.5.4.25
   GTP + 3 H2O → 2,5-Diamino-6-(ribosylamino)-4-(3H)-pyrimidinone 5'-phosphate + Formate + 2 H+ + Diphosphate  (cytosol)
   Genes: ribA

73. Diaminohydroxyphosphoribosylaminopryrimidine deaminase (25drapp) (DHPPDA2), EC 3.5.4.26
   2,5-Diamino-6-(ribosylamino)-4-(3H)-pyrimidinone 5'-phosphate + H+ + H2O → 5-Amino-6-(5'-phosphoribosylamino)uracil + Ammonium  (cytosol)
   Genes: ribD

74. 5-amino-6-(5-phosphoribosylamino)uracil reductase (APRAUR), EC 1.1.1.193
   5-Amino-6-(5'-phosphoribosylamino)uracil + H+ + NADPH → 5-Amino-6-(5'-phosphoribitylamino)uracil + NADP+  (cytosol)
   Genes: RR49_RS10540

75. Pyrimidine phosphatase (PMDPHT), EC 3.1.3.-
   5-Amino-6-(5'-phosphoribitylamino)uracil + H2O → 4-(1-D-Ribitylamino)-5-aminouracil + Phosphate  (cytosol)

76. GTP diphosphokinase (GTPDPK), EC 2.7.6.5
   ATP + GTP → AMP + Guanosine 3'-diphosphate 5'-triphosphate + H+  (cytosol)
   Genes: RR49_RS07185 or RR49_RS10690

77. Guanosine 3'-diphosphate 5'-triphosphate 3'-diphosphatase (GDPTPDP), EC 3.1.7.2
   Guanosine 3'-diphosphate 5'-triphosphate + H2O → GTP + Diphosphate  (cytosol)
   Genes: RR49_RS13800

78. Isochorismate synthase (ICHORS), EC 5.4.4.2
   Chorismate ⇌ Isochorismate  (cytosol)
   Genes: WP_048808999.1

79. 3-methyl-2-oxobutanoate hydroxymethyltransferase (MOHMT), EC 2.1.2.11
   3-Methyl-2-oxobutanoate + H2O + 5,10-Methylenetetrahydrofolate → 2-Dehydropantoate + 5,6,7,8-Tetrahydrofolate  (cytosol)
   Genes: panB

80. 2-dehydropantoate 2-reductase (DPR), EC 1.1.1.169
   2-Dehydropantoate + H+ + NADPH → NADP+ + (R)-Pantoate  (cytosol)
   Genes: RR49_RS08760 or ilvC

81. Pantothenate synthase (PANTS), EC 6.3.2.1
   Beta-Alanine + ATP + (R)-Pantoate → AMP + H+ + (R)-Pantothenate + Diphosphate  (cytosol)
   Genes: cmk or panC

82. Pantothenate kinase (PNTK), EC 2.7.1.33
   ATP + (R)-Pantothenate → D-4'-Phosphopantothenate + ADP + H+  (cytosol)
   Genes: coaA

83. Phosphopantothenate-cysteine ligase (PPNCL2), EC 6.3.2.5
   D-4'-Phosphopantothenate + CTP + L-Cysteine → N-((R)-4-Phosphopantothenoyl)-L-cysteine + CMP + H+ + Diphosphate  (cytosol)
   Genes: coaBC

84. Phosphopantothenoylcysteine decarboxylase (PPCDC), EC 4.1.1.36
   N-((R)-4-Phosphopantothenoyl)-L-cysteine + H+ → CO2 + Pantetheine 4'-phosphate  (cytosol)
   Genes: coaBC

85. Pantetheine-phosphate adenylyltransferase (PTPATi), EC 2.7.7.3
   ATP + H+ + Pantetheine 4'-phosphate → Dephospho-CoA + Diphosphate  (cytosol)
   Genes: coaD

86. Dephospho-CoA kinase (DPCOAK), EC 2.7.1.24
   ATP + Dephospho-CoA → ADP + CoA + H+  (cytosol)
   Genes: coaE

87. NAD diphosphatase (NADDP), EC 3.6.1.9
   H2O + NAD+ → AMP + 2 H+ + NMN  (cytosol)
   Genes: nudC or ligA

88. NMN nucleosidase (NMNN), EC 3.2.2.14
   H2O + NMN → H+ + Nicotinamide + Alpha-D-Ribose 5-phosphate  (cytosol)

89. Nicotinamidase (NNAM), EC 3.5.1.19
   H2O + Nicotinamide → Nicotinate + Ammonium  (cytosol)
   Genes: RR49_RS01395 or RR49_RS06665

90. Nicotinic acid mononucleotide pyrophosphorylase (NAMNPP), EC 6.3.4.21
   ATP + H2O + Nicotinate + 5-Phospho-alpha-D-ribose 1-diphosphate → ADP + Nicotinate D-ribonucleotide + Phosphate + Diphosphate  (cytosol)
   Genes: RR49_RS13225

91. NAD kinase (NADK), EC 2.7.1.23
   ATP + NAD+ → ADP + H+ + NADP+  (cytosol)
   Genes: RR49_RS08540

92. Ribosylnicotinamide kinase (RNMK), EC 2.7.1.22
   ATP + N Ribosylnicotinamide C11H15N2O5 → ADP + H+ + NMN  (cytosol)
   Genes: RR49_RS13315

93. Thiamine kinase (TMK), EC 2.7.1.89
   ATP + Thiamin → ADP + H+ + Thiamin monophosphate  (cytosol)